Organism: Pseudodesulfovibrio senegalensis. Proteins placed by automatic annotation (unreviewed entries).

Sub-pathway: acetyl-CoA from acetate
Step 1 of 2: acetate kinase (EC 2.7.2.1). Genes: ackA (F8A88_13650, A0A6N6MYV3), ackA (F8A88_03465, A0A6N6N571)
  acetate + ATP = acetyl phosphate + ADP [RHEA:11352]
Step 2 of 2: phosphate acetyltransferase (EC 2.3.1.8). Genes: F8A88_13655 (A0A6N6N273), F8A88_03460 (A0A6N6N6H1)
  acetyl-CoA + phosphate = acetyl phosphate + CoA [RHEA:19521]

Pathway: acetyl-CoA biosynthesis (metabolic intermediate biosynthesis) in Pseudodesulfovibrio senegalensis.
